Organism: Sorghum bicolor
Source: MapMan bin assignment (PLAZA 5.0)

Genes assigned to this bin (1):
- LOC8076877 (uncharacterized LOC8076877)

MapMan bin: RNA processing > RNA modification > mRNA methylation > N6-methyladenosine demethylation > demethylase (ALKBH10)
Identifier: 16.5.8.3.2
Parent bin: RNA processing > RNA modification > mRNA methylation > N6-methyladenosine demethylation
